# Protein biosynthesis > organelle machinery > plastidial ribosome biogenesis > small ribosomal subunit proteome > component uS6c

Organism: Beta vulgaris subsp. vulgaris
Source: MapMan bin assignment (MapMan store resource 534)

Genes assigned to this bin (1):
- bv5_125840_udmr

Identifier: 17.6.2.3.6
Parent bin: Protein biosynthesis > organelle machinery > plastidial ribosome biogenesis > small ribosomal subunit proteome
